Phenylalanine metabolism - Xanthomonas oryzae pv. oryzicola BLS256
KEGG pathway xor00360
Organism: Xanthomonas oryzae pv. oryzicola BLS256 (Prokaryotes > Bacteria > other Gammaproteobacteria > Xanthomonas)
Derived from the reference map by orthology, which does not show that the pathway is active here.
Class: Metabolism > Amino acid metabolism

Reactions
- trans-Cinnamate => cis-3-(3-Carboxyethenyl)-3,5-cyclohexadiene-1,2-diol. trans-Cinnamate + Oxygen + NADH + H+ <=> cis-3-(3-Carboxyethenyl)-3,5-cyclohexadiene-1,2-diol + NAD+ (R06783, EC 1.14.12.19). Catalysed by 3-phenylpropionate/trans-cinnamate dioxygenase ferredoxin component: XOC_1470.
- Phenylpropanoate => cis-3-(Carboxy-ethyl)-3,5-cyclo-hexadiene-1,2-diol. Phenylpropanoate + Oxygen + NADH + H+ <=> cis-3-(Carboxy-ethyl)-3,5-cyclo-hexadiene-1,2-diol + NAD+ (R06782, EC 1.14.12.19). Catalysed by 3-phenylpropionate/trans-cinnamate dioxygenase ferredoxin component: XOC_1470.
- Phenylpyruvate <=> L-Phenylalanine. L-Phenylalanine + 2-Oxoglutarate <=> Phenylpyruvate + L-Glutamate (R00694, EC 2.6.1.57, 2.6.1.9). Catalysed by histidinol-phosphate aminotransferase: hisC (XOC_2217), XOC_3682; aromatic-amino-acid transaminase: aspC (XOC_0156).
- D-Phenylalanine => Phenylpyruvate. D-Phenylalanine + H2O + Quinone <=> Phenylpyruvate + Ammonia + Hydroquinone (R01374, EC 1.4.5.1). Catalysed by D-amino-acid dehydrogenase: XOC_1701, XOC_3959.
- Phenylpyruvate => 2-Hydroxyphenylacetate. Phenylpyruvate + Oxygen <=> 2-Hydroxyphenylacetate + CO2 (R01372, EC 1.13.11.27). Catalysed by 4-hydroxyphenylpyruvate dioxygenase: hppD (XOC_0499).
- L-Phenylalanine => 2-Phenylacetamide. L-Phenylalanine + Oxygen <=> 2-Phenylacetamide + CO2 (R00698, EC 1.11.1.21). Catalysed by catalase-peroxidase: katG (XOC_3410).
- Phenethylamine <=> Phenylacetaldehyde. Phenethylamine + Oxygen + H2O <=> Phenylacetaldehyde + Ammonia + Hydrogen peroxide (R02613, EC 1.4.3.4). Catalysed by monoamine oxidase: XOC_3685.
- L-Phenylalanine => L-Tyrosine. Tetrahydrobiopterin + L-Phenylalanine + Oxygen <=> Dihydrobiopterin + L-Tyrosine + H2O (R01795, EC 1.14.16.1). Catalysed by phenylalanine-4-hydroxylase: phhA (XOC_0260).
